One subsystem of EMBL GEMs Lihuaxuella thermophila DSM 46701, a genome-scale metabolic model of Lihuaxuella thermophila DSM 46701: 12 reactions and 10 genes.
The model file names no subsystems; reactions are grouped by the subsystem or pathway that their identifiers have in BiGG, VMH, KEGG or MetaCyc, so a group may be only a fragment of its pathway.

- H2O + NAD+ + Propanal => 2 H+ + NADH + Propionate (n-C3:0) in the cytosol. Aldehyde dehydrogenase  propanal  NAD, encoded by WP_089970709.1.
- H2O + NAD+ + Aminoacetaldehyde => Glycine + H+ + NADH in the cytosol. Aldehyde dehydrogenase  aminoacetaldehyde  NAD, encoded by WP_089970709.1.
- H2O + NAD+ + Hexanal => 2 H+ + Hexanoate (n-C6:0) + NADH in the cytosol. Aldehyde dehydrogenase  hexanal  NAD (EC 1.2.1.3, 1.2.1.36, 1.2.1.48), encoded by WP_089970709.1.
- L-Arabinose + H+ + NADPH <=> NADP+ + L Arabinitol in the cytosol. Arabinose reductase (EC 1.1.1.2, 1.1.1.21), encoded by WP_089968890.1.
- H2O + Formamide => Formate + Ammonium in the cytosol. FORAMD (EC 3.5.1.49), no gene assigned.
- 2 Glyoxylate + H+ => CO2 + 2 Hydroxy 3 oxopropanoate in the cytosol. Glyoxalate carboligase (EC 4.1.1.47), encoded by WP_089972057.1.
- (R)-Glycerate + NAD+ <=> H+ + NADH + 2 Hydroxy 3 oxopropanoate in the cytosol. 2 hydroxy 3 oxopropionate reductase  NAD (EC 1.1.1, 1.1.1.60), encoded by WP_089969663.1.
- ATP + D Gluconate => 6-Phospho-D-gluconate + ADP + H+ in the cytosol. Gluconokinase (EC 2.7.1.12), encoded by WP_089972363.1.
- ATP + 2-Inosose => ADP + Dihydroxyacetone phosphate + 2 H+ + Malonate semialdehyde in the cytosol. Inositol catabolic reactions  lumped, no gene assigned.
- 2 H2O + Dextrin => 2 D-Glucose in the cytosol. Maltodextrin glucosidase  dextrin, encoded by WP_089970234.1.
- FADH2 [cytosol] + 2 H+ [extracellular space] + Menaquinone 7 [cytosol] => FAD [cytosol] + 2 H+ [cytosol] + Menaquinol 7 [cytosol]. Succinate dehydrogenase, encoded by WP_089966386.1 and WP_089966388.1 and WP_089966390.1.
- H+ + L-tartrate => CO2 + (R)-Glycerate in the cytosol. Tartrate decarboxylase (EC 4.1.1.73), encoded by WP_089969338.1.

Genes: WP_089970709.1, WP_089968890.1, WP_089972057.1, WP_089972363.1, WP_089969663.1, WP_089970234.1, WP_089966386.1, WP_089966388.1, WP_089966390.1, WP_089969338.1

Subsystem: Carbohydrates and related molecules